Organism: Rattus norvegicus (translated from human by orthology)
Evidence: text mining, prediction, high-throughput screens or automatic expansion of pathway diagrams; not curated as such by hand

Text-mined or predicted regulation:
- A0A8I5ZW83 induces transcription of [this gene product] [GEREDB; PMID 14647409]
- Cebpb (CCAAT/enhancer-binding protein beta) induces transcription of [this gene product] [ExTRI; PMID 15510217]
- Transcription factors without a cited paper, each regulates transcription of [this gene product]: Ep300 [ENCODE-distal]; Fos [PAZAR, DoRothEA confidence D]

Target: Sprr1b
Identifier: A0A0G2K2L3